Chloroalkane and chloroalkene degradation in unclassified Ruminococcaceae (metagenomic species pangenome msp_0664)
Subsystem of Gut microbiome atlas model msp_0664, a genome-scale metabolic model of unclassified Ruminococcaceae (metagenomic species pangenome msp_0664). It holds 8 reactions.
The model file names no subsystems; reactions are grouped by the subsystem or pathway that their identifiers have in BiGG, VMH, KEGG or MetaCyc, so a group may be only a fragment of its pathway.

reaction | equation | compartment | EC | gene rule | PMID
rxn03596: 1,2-Dichloroethane halidohydrolase | H2O + Dutch liquid ⇌ H+ + Cl- + 2-Chloroethanol | cytosol | 3.8.1.5 | - | -
rxn03668: trans-1,3-Dichloropropene chlorohydrolase | H2O + trans-1,3-Dichloropropene ⇌ H+ + Cl- + trans-3-Chloro-2-propene-1-ol | cytosol | 3.8.1.5 | - | -
rxn03669: cis-1,3-Dichloropropene chlorohydrolase | H2O + cis-1,3-Dichloropropene ⇌ H+ + Cl- + cis-3-Chloro-2-propene-1-ol | cytosol | 3.8.1.5 | - | -
rxn14089: cis-3-Chloro-2-propene-1-ol:NAD+ oxidoreductase | NAD + cis-3-Chloro-2-propene-1-ol ⇌ NADH + H+ + cis-3-Chloroallyl aldehyde | cytosol | 1.1.1.1 | - | -
rxn06890 | H2O + cis-3-Chloroallyl aldehyde → 3 H+ + cis-3-Chloroacrylic acid | cytosol | 1.2.1.3 | - | -
rxn14054: trans-3-Chloro-2-propene-1-ol:NAD+ oxidoreductase | NAD + trans-3-Chloro-2-propene-1-ol ⇌ NADH + H+ + 3-Chloroallyl aldehyde | cytosol | 1.1.1.1 | - | -
rxn03552 | H2O + 3-Chloroallyl aldehyde → 3 H+ + trans-3-Chloroacrylic acid | cytosol | 1.2.1.3 | - | -
rxn03598: Chloroacetaldehyde:NAD+ oxidoreductase | H2O + NAD + 2-Chloroethanal → NADH + 2 H+ + Chloroacetic acid | cytosol | 1.2.1.3 | - | -